Pathway: Base excision repair - Pectobacterium araliae
KEGG pathway parl03410
Organism: Pectobacterium araliae (Prokaryotes > Bacteria > Enterobacteria > Pectobacterium)
Derived from the reference map by orthology, which does not show that the pathway is active here.
Only part of this genome's gene assignments is listed here.
Class: Genetic Information Processing > Replication and repair

Base excision repair (BER) is the predominant DNA damage repair pathway for the processing of small base lesions, derived from oxidation and alkylation damages. BER is normally defined as DNA repair initiated by lesion-specific DNA glycosylases and completed by either of the two sub-pathways: short-patch BER where only one nucleotide is replaced and long-patch BER where 2-13 nucleotides are replaced. Each sub-pathway of BER relies on the formation of protein complexes that assemble at the site of the DNA lesion and facilitate repair in a coordinated fashion. This process of complex formation appears to provide an increase in specificity and efficiency to the BER pathway, thereby facilitating the maintenance of genome integrity by preventing the accumulation of highly toxic repair intermediates.

Genes:
xthA (PEC302110_19630): exodeoxyribonuclease III [K01142; EC 3.1.11.2]
nfo (PEC302110_16460): deoxyribonuclease IV [K01151; EC 3.1.21.2]
ligA (PEC302110_31680): DNA ligase (NAD+) [K01972; EC 6.5.1.2]
ligB (PEC302110_40280): DNA ligase (NAD+) [K01972; EC 6.5.1.2]
polA (PEC302110_40470): DNA polymerase I [K02335; EC 2.7.7.7]
mutY (PEC302110_08700): A/G-specific adenine glycosylase [K03575; EC 3.2.2.31]
ung (PEC302110_28820): uracil-DNA glycosylase [K03648; EC 3.2.2.27]
mug (PEC302110_33670): double-stranded uracil-DNA glycosylase [K03649; EC 3.2.2.28]
nei (PEC302110_12100): endonuclease VIII [K05522; EC 3.2.2.-, 4.2.99.18]
recJ (PEC302110_06750): single-stranded-DNA-specific exonuclease [K07462; EC 3.1.-.-]
mutM (PEC302110_00840): formamidopyrimidine-DNA glycosylase [K10563; EC 3.2.2.23, 4.2.99.18]
nth (PEC302110_20130): endonuclease III [K10773; EC 3.2.2.-, 4.2.99.18]
